Organism: Mastacembelus armatus. Proteins placed by automatic annotation (unreviewed entries).

Member: tRNA (guanine(46)-N(7))-methyltransferase (EC 2.1.1.33). Genes: METTL1 (A0A3Q3LAI1)
  guanosine(46) in tRNA + S-adenosyl-L-methionine = N(7)-methylguanosine(46) in tRNA + S-adenosyl-L-homocysteine [RHEA:42708]
Other members. Genes: ENSMAMG00000007247.2 (A0A3Q3L9P6)

Pathway: N(7)-methylguanine-tRNA biosynthesis (trna modification) in Mastacembelus armatus.
